# Riboflavin metabolism - Solidesulfovibrio magneticus
KEGG pathway dma00740
Organism: Solidesulfovibrio magneticus (Prokaryotes > Bacteria > Thermodesulfobacteriota > Solidesulfovibrio)
Projected from a reference pathway through KEGG orthologs, so not all of it need apply to this organism.
Class: Metabolism > Metabolism of cofactors and vitamins

Riboflavin biosynthesis, plants and bacteria, GTP => riboflavin/FMN/FAD (module M00125, partly present)
1) GTP => 2,5-Diamino-6-(5-phospho-D-ribosylamino)pyrimidin-4(3H)-one. GTP + 4 H2O <=> Formate + 2,5-Diamino-6-(5-phospho-D-ribosylamino)pyrimidin-4(3H)-one + 2 Orthophosphate (R00425, EC 3.5.4.25). Catalysed by 3,4-dihydroxy 2-butanone 4-phosphate synthase / GTP cyclohydrolase II: ribB_ribA (DMR_04610).
2) 2,5-Diamino-6-(5-phospho-D-ribosylamino)pyrimidin-4(3H)-one => 5-Amino-6-(5'-phosphoribosylamino)uracil. 2,5-Diamino-6-(5-phospho-D-ribosylamino)pyrimidin-4(3H)-one + H2O <=> 5-Amino-6-(5'-phosphoribosylamino)uracil + Ammonia (R03459, EC 3.5.4.26). Catalysed by diaminohydroxyphosphoribosylaminopyrimidine deaminase / 5-amino-6-(5-phosphoribosylamino)uracil reductase: ribD (DMR_05620).
3) 5-Amino-6-(5'-phosphoribosylamino)uracil => 5-Amino-6-(5'-phospho-D-ribitylamino)uracil. 5-Amino-6-(5'-phospho-D-ribitylamino)uracil + NADP+ <=> 5-Amino-6-(5'-phosphoribosylamino)uracil + NADPH + H+ (R03458, EC 1.1.1.193). Catalysed by diaminohydroxyphosphoribosylaminopyrimidine deaminase / 5-amino-6-(5-phosphoribosylamino)uracil reductase: ribD.
4) 5-Amino-6-(5'-phospho-D-ribitylamino)uracil => 5-Amino-6-(1-D-ribitylamino)uracil. Reaction R07280. No gene is listed for this step.
5) New starting compound: D-Ribulose 5-phosphate => L-3,4-Dihydroxybutan-2-one 4-phosphate. D-Ribulose 5-phosphate <=> L-3,4-Dihydroxybutan-2-one 4-phosphate + Formate (R07281, EC 4.1.99.12). Catalysed by 3,4-dihydroxy 2-butanone 4-phosphate synthase: ribB (DMR_35270); 3,4-dihydroxy 2-butanone 4-phosphate synthase / GTP cyclohydrolase II: ribB_ribA.
6) 5-Amino-6-(1-D-ribitylamino)uracil + L-3,4-Dihydroxybutan-2-one 4-phosphate => 6,7-Dimethyl-8-(D-ribityl)lumazine. 5-Amino-6-(1-D-ribitylamino)uracil + L-3,4-Dihydroxybutan-2-one 4-phosphate <=> 6,7-Dimethyl-8-(D-ribityl)lumazine + 2 H2O + Orthophosphate (R04457, EC 2.5.1.78). Catalysed by 6,7-dimethyl-8-ribityllumazine synthase: ribH (DMR_04600).
7) 6,7-Dimethyl-8-(D-ribityl)lumazine => Riboflavin. 2 6,7-Dimethyl-8-(D-ribityl)lumazine <=> Riboflavin + 5-Amino-6-(1-D-ribitylamino)uracil (R00066, EC 2.5.1.9). Catalysed by riboflavin synthase: ribE (DMR_04650).
8) Riboflavin => FMN. ATP + Riboflavin <=> ADP + FMN (R00549, EC 2.7.1.26). Catalysed by riboflavin kinase / FMN adenylyltransferase: ribF (DMR_06190).
9) FMN => FAD. ATP + FMN <=> Diphosphate + FAD (R00161, EC 2.7.7.2). Catalysed by riboflavin kinase / FMN adenylyltransferase: ribF.

Further reactions
* FMN => Riboflavin. FMN + H2O <=> Riboflavin + Orthophosphate (R00548, EC 3.1.3.2). Catalysed by acid phosphatase (class A): DMR_16890.
* Dimethylallyl phosphate + Reduced FMN => Prenylated FMNH2. Dimethylallyl phosphate + Reduced FMN <=> Prenylated FMNH2 + Orthophosphate (R11225, EC 2.5.1.129). Catalysed by flavin prenyltransferase: ubiX (DMR_33540), ubiX (DMR_33560).
* Prenol => Dimethylallyl phosphate. Prenol + ATP <=> Dimethylallyl phosphate + ADP (R12897, EC 2.7.1.-). Catalysed by hydroxyethylthiazole kinase: thiM (DMR_30770).
